Olfactory transduction - Trichechus manatus latirostris (Florida manatee) (part 2 of 2)
KEGG pathway tmu04740
Organism: Trichechus manatus latirostris (Florida manatee) (Eukaryotes > Animals > Mammals > other Eutheria)
Genes are placed on KEGG's reference pathway by orthology. The organism may not use every step.

## Genes
- 101349943: LOW QUALITY PROTEIN: olfactory receptor 6C4-like [K04257]
- 101350019: LOW QUALITY PROTEIN: olfactory receptor 4E1 [K04257]
- 101350032: olfactory receptor 150-like [K04257]
- 101350035: LOW QUALITY PROTEIN: olfactory receptor 151-like [K04257]
- 101350074: LOW QUALITY PROTEIN: olfactory receptor 52K1-like [K04257]
- 101350109: LOW QUALITY PROTEIN: olfactory receptor 51Q1-like [K04257]
- 101350111: olfactory receptor 6J1-like [K04257]
- 101350113: LOW QUALITY PROTEIN: olfactory receptor 2T3-like [K04257]
- 101350185: olfactory receptor 13F1-like [K04257]
- 101350191: olfactory receptor 6C2-like [K04257]
- 101350238: olfactory receptor 11A1 [K04257]
- 101350265: LOW QUALITY PROTEIN: olfactory receptor 4E2 [K04257]
- 101350277: olfactory receptor 4P4-like isoform X1 [K04257]
- 101350281: olfactory receptor 52I2-like [K04257]
- 101350372: olfactory receptor 13C7-like [K04257]
- 101350398: LOW QUALITY PROTEIN: olfactory receptor 151 [K04257]
- 101350451: olfactory receptor 6C2-like [K04257]
- 101350517: olfactory receptor 5W2-like [K04257]
- 101350523: LOW QUALITY PROTEIN: olfactory receptor 10G3 [K04257]
- 101350534: olfactory receptor 10AG1-like [K04257]
- 101350536: olfactory receptor 151-like [K04257]
- 101350624: olfactory receptor 10J1-like [K04257]
- 101350629: LOW QUALITY PROTEIN: olfactory receptor 2S2-like [K04257]
- 101350652: olfactory receptor 8B12-like [K04257]
- 101350683: olfactory receptor 5B2-like [K04257]
- 101350701: olfactory receptor 13C8-like [K04257]
- 101350707: olfactory receptor 6C2-like [K04257]
- 101350788: olfactory receptor 52K1-like [K04257]
- 101350872: LOW QUALITY PROTEIN: olfactory receptor 10J4-like [K04257]
- 101350901: olfactory receptor 151-like [K04257]
- 101350929: olfactory receptor 8K3-like isoform X1 [K04257]
- 101351023: LOW QUALITY PROTEIN: olfactory receptor-like protein OLF1 [K04257]
- 101351037: olfactory receptor 5D13-like [K04257]
- 101351041: LOW QUALITY PROTEIN: putative olfactory receptor 52P1 [K04257]
- 101351085: olfactory receptor 9A4 [K04257]
- 101351122: LOW QUALITY PROTEIN: olfactory receptor 51B5-like [K04257]
- 101351158: olfactory receptor 8B12-like [K04257]
- 101351196: LOW QUALITY PROTEIN: olfactory receptor 5B12-like [K04257]
- 101351220: olfactory receptor 6C2-like [K04257]
- 101351292: olfactory receptor 10AG1-like [K04257]
- 101351307: olfactory receptor 5D13-like [K04257]
- 101351311: olfactory receptor 51H1-like [K04257]
- 101351313: olfactory receptor 4F3\/4F16\/4F29-like [K04257]
- 101351417: olfactory receptor 7E24-like [K04257]
- 101351421: olfactory receptor 8B4 [K04257]
- 101351457: olfactory receptor 8K3-like [K04257]
- 101351545: olfactory receptor 8S1-like [K04257]
- 101351550: olfactory receptor 10AG1-like [K04257]
- 101351566: olfactory receptor 5D18-like [K04257]
- 101351570: LOW QUALITY PROTEIN: olfactory receptor 51F2-like [K04257]
- 101351647: olfactory receptor 51B2-like [K04257]
- 101351683: olfactory receptor 7D4-like [K04257]
- 101351725: olfactory receptor 8K3-like [K04257]
- 101351726: olfactory receptor 5B3-like [K04257]
- 101351749: olfactory receptor 6C2-like [K04257]
- 101351812: LOW QUALITY PROTEIN: olfactory receptor 8S1-like [K04257]
- 101351818: olfactory receptor 10AG1-like [K04257]
- 101351834: LOW QUALITY PROTEIN: olfactory receptor 5D13-like [K04257]
- 101351837: olfactory receptor 51F2-like [K04257]
- 101351907: olfactory receptor 51B4-like [K04257]
- 101351940: olfactory receptor 7D4-like [K04257]
- 101352002: LOW QUALITY PROTEIN: olfactory receptor 6C2-like [K04257]
- 101352075: olfactory receptor 10AG1-like [K04257]
- 101352089: LOW QUALITY PROTEIN: olfactory receptor 5D14 [K04257]
- 101352092: LOW QUALITY PROTEIN: olfactory receptor 51F2-like [K04257]
- 101352201: olfactory receptor 7D4-like [K04257]
- 101352236: olfactory receptor 8K3-like [K04257]
- 101352237: olfactory receptor 5B3-like [K04257]
- 101352324: olfactory receptor 8S1-like [K04257]
- 101352329: olfactory receptor 10AG1-like [K04257]
- 101352340: olfactory receptor 5D18 [K04257]
- 101352344: LOW QUALITY PROTEIN: olfactory receptor 51F2-like [K04257]
- 101352419: LOW QUALITY PROTEIN: olfactory receptor 10S1-like [K04257]
- 101352421: olfactory receptor 51V1-like [K04257]
- 101352583: olfactory receptor 8S1-like [K04257]
- 101352588: olfactory receptor 10AG1-like [K04257]
- 101352603: olfactory receptor 1361-like [K04257]
- 101352678: olfactory receptor 6T1 [K04257]
- 101352679: olfactory receptor 52W1 [K04257]
- 101352680: LOW QUALITY PROTEIN: olfactory receptor 52A5-like [K04257]
- 101352755: olfactory receptor 5B3-like [K04257]
- 101352837: LOW QUALITY PROTEIN: olfactory receptor 8S1-like [K04257]
- 101352843: olfactory receptor 10AG1-like [K04257]
- 101352860: olfactory receptor 10AG1-like [K04257]
- 101352864: LOW QUALITY PROTEIN: olfactory receptor 52M1 [K04257]
- 101352940: LOW QUALITY PROTEIN: olfactory receptor 8D4 [K04257]
- 101352942: LOW QUALITY PROTEIN: olfactory receptor 52B2 [K04257]
- 101352964: olfactory receptor 6C4-like [K04257]
- 101352967: olfactory receptor 4K15-like [K04257]
- 101352978: olfactory receptor 7D2-like [K04257]
- 101353018: LOW QUALITY PROTEIN: olfactory receptor 5B12-like [K04257]
- 101353031: LOW QUALITY PROTEIN: olfactory receptor 13D1-like [K04257]
- 101353042: olfactory receptor 6C6-like [K04257]
- 101353088: olfactory receptor 2Y1-like [K04257]
- 101353101: olfactory receptor 8S1-like [K04257]
- 101353106: olfactory receptor 10AG1-like [K04257]
- 101353126: olfactory receptor 52M1-like [K04257]
- 101353206: LOW QUALITY PROTEIN: olfactory receptor 51V1-like [K04257]
- 101353228: olfactory receptor 2AP1 [K04257]
- 101353231: LOW QUALITY PROTEIN: olfactory receptor 4K1-like [K04257]
- 101353278: olfactory receptor 8K3-like [K04257]
- 101353280: olfactory receptor 5B12-like [K04257]
- 101353294: LOW QUALITY PROTEIN: olfactory receptor 13C9-like [K04257]
- 101353301: LOW QUALITY PROTEIN: olfactory receptor 6C74-like [K04257]
- 101353307: olfactory receptor 1L1-like [K04257]
- 101353346: LOW QUALITY PROTEIN: olfactory receptor 2Y1-like [K04257]
- 101353355: olfactory receptor 8S1-like [K04257]
- 101353360: olfactory receptor 10AG1-like [K04257]
- 101353453: olfactory receptor 6M1-like [K04257]
- 101353455: olfactory receptor 51V1 [K04257]
- 101353471: olfactory receptor 5B12-like [K04257]
- 101353478: olfactory receptor 6C4 isoform X2 [K04257]
- 101353491: olfactory receptor 7G3-like [K04257]
- 101353529: olfactory receptor 8K3 [K04257]
- 101353531: olfactory receptor 5B12-like [K04257]
- 101353541: LOW QUALITY PROTEIN: olfactory receptor 13C9-like [K04257]
- 101353558: olfactory receptor 1L8-like [K04257]
- 101353612: olfactory receptor 5F1 [K04257]
- 101353631: olfactory receptor 4K17-like [K04257]
- 101353669: olfactory receptor 2AT4-like [K04257]
- 101353708: LOW QUALITY PROTEIN: olfactory receptor 6M1 [K04257]
- 101353748: LOW QUALITY PROTEIN: olfactory receptor 7G3-like [K04257]
- 101353784: olfactory receptor 1052 [K04257]
- 101353794: LOW QUALITY PROTEIN: olfactory receptor 13C3-like [K04257]
- 101353809: LOW QUALITY PROTEIN: olfactory receptor 1J4-like [K04257]
- 101353866: olfactory receptor 8S1-like [K04257]
- 101353890: olfactory receptor 6P1 [K04257]
- 101353893: olfactory receptor 6F1 [K04257]
- 101353941: olfactory receptor 8S1-like [K04257]
- 101353969: LOW QUALITY PROTEIN: olfactory receptor 6M1-like [K04257]
- 101353997: olfactory receptor 1L8-like [K04257]
- 101354009: putative gustatory receptor clone PTE03 isoform X3 [K04257]
- 101354047: LOW QUALITY PROTEIN: olfactory receptor 8K5 [K04257]
- 101354058: olfactory receptor 13C4 [K04257]
- 101354059: olfactory receptor 10R2 [K04257]
- 101354067: olfactory receptor 12-like [K04257]
- 101354074: olfactory receptor 1J4-like [K04257]
- 101354124: LOW QUALITY PROTEIN: olfactory receptor 56-like [K04257]
- 101354132: olfactory receptor 8S1-like [K04257]
- 101354135: olfactory receptor 8I2 [K04257]
- 101354157: olfactory receptor 6Y1 [K04257]
- 101354160: olfactory receptor 14K1-like [K04257]
- 101354190: LOW QUALITY PROTEIN: olfactory receptor 2AT4-like [K04257]
- 101354206: olfactory receptor 8S1-like [K04257]
- 101354230: LOW QUALITY PROTEIN: olfactory receptor 6X1 [K04257]
- 101354231: LOW QUALITY PROTEIN: olfactory receptor 52E2-like [K04257]
- 101354247: olfactory receptor 6C2-like [K04257]
- 101354253: olfactory receptor 1L8-like [K04257]
- 101354303: LOW QUALITY PROTEIN: olfactory receptor 8K1 [K04257]
- 101354316: olfactory receptor 13F1 [K04257]
- 101354331: LOW QUALITY PROTEIN: olfactory receptor 1J4-like [K04257]
- OR5BS1 (101354382): olfactory receptor 8S1-like [K04257]
- 101354408: olfactory receptor 10K1 [K04257]
- 101354439: olfactory receptor 2AT4-like [K04257]
- 101354455: LOW QUALITY PROTEIN: olfactory receptor 8S1-like [K04257]
- 101354462: LOW QUALITY PROTEIN: putative olfactory receptor 2W6 [K04257]
- 101354479: LOW QUALITY PROTEIN: olfactory receptor 52E4-like [K04257]
- 101354482: olfactory receptor 10V1 [K04257]
- 101354491: LOW QUALITY PROTEIN: olfactory receptor 14A16-like [K04257]
- 101354498: olfactory receptor 6C2-like [K04257]
- 101354502: LOW QUALITY PROTEIN: olfactory receptor 4L1-like [K04257]
- 101354504: olfactory receptor 50-like [K04257]
- 101354515: olfactory receptor 7G3-like [K04257]
- 101354531: LOW QUALITY PROTEIN: olfactory receptor 2A1\/2A42-like [K04257]
- 101354553: LOW QUALITY PROTEIN: olfactory receptor 8J3-like [K04257]
- 101354582: olfactory receptor 1J4-like [K04257]
- 101354635: LOW QUALITY PROTEIN: olfactory receptor 5AL1-like [K04257]
- 101354656: olfactory receptor 10T2-like [K04257]
- 101354713: olfactory receptor 2W3-like [K04257]
- 101354729: olfactory receptor 51L1-like [K04257]
- 101354740: LOW QUALITY PROTEIN: putative olfactory receptor 8G3 pseudogene [K04257]
- 101354747: olfactory receptor 6C2-like [K04257]
- 101354750: olfactory receptor 4K5 [K04257]
- 101354752: LOW QUALITY PROTEIN: olfactory receptor 1L1-like [K04257]
- 101354758: olfactory receptor 7G2-like [K04257]
- 101354774: olfactory receptor 2A1\/2A42-like [K04257]
- 101354797: olfactory receptor 52B6 [K04257]
- 101354799: LOW QUALITY PROTEIN: olfactory receptor 8J3-like [K04257]
- 101354834: LOW QUALITY PROTEIN: olfactory receptor 1J4-like [K04257]
- 101354890: LOW QUALITY PROTEIN: olfactory receptor 5M9-like [K04257]
- 101354909: olfactory receptor 10T2 isoform X1 [K04257]
- 101354968: LOW QUALITY PROTEIN: olfactory receptor 1F12-like [K04257]
- 101354988: olfactory receptor 4D6 [K04257]
- 101355000: olfactory receptor 6C2-like [K04257]
- 101355004: LOW QUALITY PROTEIN: olfactory receptor 1L3 [K04257]
- 101355013: olfactory receptor 7G2-like [K04257]
- 101355028: olfactory receptor 2A1\/2A42-like [K04257]
- 101355053: olfactory receptor 52D1 [K04257]
- 101355054: LOW QUALITY PROTEIN: olfactory receptor 5R1-like [K04257]
- 101355084: olfactory receptor 9K2-like [K04257]
- 101355126: olfactory receptor 10H1-like [K04257]
- 101355150: olfactory receptor 5M8 [K04257]
- 101355216: olfactory receptor 8S1-like [K04257]
- 101355224: olfactory receptor 1F12-like [K04257]
- 101355241: LOW QUALITY PROTEIN: olfactory receptor 51A7-like [K04257]
- 101355256: olfactory receptor 6C2-like [K04257]
- 101355258: LOW QUALITY PROTEIN: olfactory receptor 4K13-like [K04257]
- 101355260: olfactory receptor 1L6 [K04257]
- 101355284: LOW QUALITY PROTEIN: olfactory receptor 2A25-like [K04257]
- 101355309: olfactory receptor 1038-like [K04257]
- 101355403: olfactory receptor 5M10 [K04257]
- 101355416: LOW QUALITY PROTEIN: olfactory receptor 4F21-like [K04257]
- 101355417: LOW QUALITY PROTEIN: olfactory receptor 10X1-like [K04257]
- 101355470: olfactory receptor 8S1-like [K04257]
- 101355496: LOW QUALITY PROTEIN: olfactory receptor 51G1 [K04257]
- 101355499: olfactory receptor 5A1 [K04257]
- 101355513: olfactory receptor 4N5 [K04257]
- 101355543: olfactory receptor 6B1 [K04257]
- 101355557: olfactory receptor 2L2-like [K04257]
- 101355566: olfactory receptor 51I1-like [K04257]
- 101355590: olfactory receptor 13C7-like [K04257]
- 101355607: olfactory receptor 1L8-like [K04257]
- 101355636: olfactory receptor 2C3-like [K04257]
- 101355659: olfactory receptor 5M10-like [K04257]
- 101355675: olfactory receptor 10R2-like [K04257]
- 101355725: LOW QUALITY PROTEIN: olfactory receptor 8S1-like [K04257]
- 101355746: olfactory receptor 51A7-like [K04257]
- 101355766: olfactory receptor 6C2-like [K04257]
- 101355768: olfactory receptor 4L1-like [K04257]
- 101355773: olfactory receptor 5C1 [K04257]
- 101355787: olfactory receptor 13H1 [K04257]
- 101355823: LOW QUALITY PROTEIN: olfactory receptor 1038-like [K04257]
- 101355861: olfactory receptor 1J4-like [K04257]
- 101355895: LOW QUALITY PROTEIN: putative olfactory receptor 2W6 [K04257]
- 101355922: olfactory receptor 1009-like [K04257]
- 101355937: olfactory receptor 10R2-like [K04257]
- 101356009: olfactory receptor 51A7-like [K04257]
- 101356012: olfactory receptor 1440-like [K04257]
- 101356038: olfactory receptor 1K1 [K04257]
- 101356058: olfactory receptor 10AC1-like [K04257]
- 101356084: olfactory receptor 51I1-like [K04257]
- 101356085: LOW QUALITY PROTEIN: olfactory receptor 5M3-like [K04257]
- 101356104: LOW QUALITY PROTEIN: olfactory receptor 13J1 [K04257]
- 101356191: olfactory receptor 4F6-like [K04257]
- 101356194: LOW QUALITY PROTEIN: putative olfactory receptor 2B3 [K04257]
- 101356249: olfactory receptor 8S1-like [K04257]
- 101356273: olfactory receptor 51T1 [K04257]
- 101356275: olfactory receptor 1440-like [K04257]
- 101356296: olfactory receptor 6C2-like [K04257]
- 101356299: olfactory receptor 4F6-like [K04257]
- 101356346: LOW QUALITY PROTEIN: olfactory receptor 51L1-like [K04257]
- 101356347: LOW QUALITY PROTEIN: olfactory receptor 5M3-like [K04257]
- 101356364: olfactory receptor 13C7-like [K04257]
- 101356406: olfactory receptor 10H2-like [K04257]
- 101356428: olfactory receptor 5G3-like [K04257]
- 101356445: LOW QUALITY PROTEIN: olfactory receptor 4F4-like [K04257]
- 101356448: olfactory receptor 2A12-like [K04257]
- 101356493: olfactory receptor 8S1-like [K04257]
- 101356516: olfactory receptor 51H1-like [K04257]
- 101356530: olfactory receptor 6C75-like [K04257]
- 101356538: LOW QUALITY PROTEIN: olfactory receptor 6C68-like [K04257]
- 101356542: olfactory receptor 4F6-like [K04257]
- 101356594: LOW QUALITY PROTEIN: olfactory receptor 51M1 [K04257]
- 101356595: LOW QUALITY PROTEIN: olfactory receptor 1030-like [K04257]
- 101356601: olfactory receptor 6S1 [K04257]
- 101356624: olfactory receptor 50-like isoform X2 [K04257]
- 101356663: olfactory receptor 10H1-like [K04257]
- 101356664: olfactory receptor 2H2-like [K04257]
- 101356707: olfactory receptor 10K2 [K04257]
- 101356749: olfactory receptor 8S1-like [K04257]
- 101356770: olfactory receptor 51A7-like [K04257]
- 101356796: olfactory receptor 4K15-like [K04257]
- 101356801: olfactory receptor-like protein DTMT [K04257]
- 101356845: LOW QUALITY PROTEIN: olfactory receptor 51B6-like [K04257]
- 101356846: LOW QUALITY PROTEIN: olfactory receptor 5M8-like [K04257]
- 101357007: LOW QUALITY PROTEIN: olfactory receptor 51F2 [K04257]
- 101357032: olfactory receptor 6C70 [K04257]
- 101357040: olfactory receptor 3A2-like [K04257]
- 101357053: LOW QUALITY PROTEIN: olfactory receptor 7C1-like [K04257]
- 101357093: LOW QUALITY PROTEIN: olfactory receptor 51B2-like [K04257]
- 101357095: olfactory receptor 1030 [K04257]
- 101357120: olfactory receptor 50-like isoform X2 [K04257]
- 101357155: LOW QUALITY PROTEIN: olfactory receptor 2B11 [K04257]
- 101357196: olfactory receptor 2A12-like [K04257]
- 101357237: olfactory receptor 10AD1 [K04257]
- 101357260: olfactory receptor 52R1 [K04257]
- 101357273: LOW QUALITY PROTEIN: olfactory receptor 11H6-like [K04257]
- 101357283: olfactory receptor 6C70-like [K04257]
- 101357288: olfactory receptor 4F3\/4F16\/4F29 [K04257]
- 101357291: LOW QUALITY PROTEIN: olfactory receptor 3A2 [K04257]
- 101357304: olfactory receptor 7C1-like [K04257]
- 101357309: olfactory receptor 4F3\/4F16\/4F29-like [K04257]
- 101357332: LOW QUALITY PROTEIN: olfactory receptor 4S2 [K04257]
- 101357343: olfactory receptor 1020-like [K04257]
- 101357407: olfactory receptor 2H2-like [K04257]
- 101357445: LOW QUALITY PROTEIN: olfactory receptor 4F15-like [K04257]
- 101357447: olfactory receptor 2A12-like [K04257]
- 101357494: LOW QUALITY PROTEIN: olfactory receptor 10AD1-like [K04257]
- 101357518: olfactory receptor 51F1 [K04257]
- 101357544: LOW QUALITY PROTEIN: olfactory receptor 6C2-like [K04257]
- 101357550: LOW QUALITY PROTEIN: olfactory receptor 4F3\/4F16\/4F29-like [K04257]
- 101357553: olfactory receptor 1D2 [K04257]
- 101357569: olfactory receptor 4F15 [K04257]
- 101357592: LOW QUALITY PROTEIN: olfactory receptor 4B1 [K04257]
- 101357605: olfactory receptor 5AP2 [K04257]
- 101357628: LOW QUALITY PROTEIN: olfactory receptor 1J1-like [K04257]
- 101357761: LOW QUALITY PROTEIN: olfactory receptor 51F1-like [K04257]
- 101357785: olfactory receptor 6C1 [K04257]
- 101357791: LOW QUALITY PROTEIN: olfactory receptor 4F3\/4F16\/4F29-like [K04257]
- 101357795: olfactory receptor 1A1-like [K04257]
- 101357814: olfactory receptor 4F15-like [K04257]
- 101357851: olfactory receptor 52A1 [K04257]
- 101357854: putative olfactory receptor 2B8 [K04257]
- 101357879: LOW QUALITY PROTEIN: olfactory receptor 1J4-like [K04257]
- 101357992: olfactory receptor 7A5-like [K04257]
- 101358017: olfactory receptor 51F1-like [K04257]
- 101358035: LOW QUALITY PROTEIN: olfactory receptor 4K1-like [K04257]
- 101358045: LOW QUALITY PROTEIN: olfactory receptor 6C1-like [K04257]
- 101358053: olfactory receptor 1A1-like [K04257]
- 101358071: LOW QUALITY PROTEIN: olfactory receptor 4F6-like [K04257]
- 101358095: olfactory receptor 56-like [K04257]
- 101358098: LOW QUALITY PROTEIN: olfactory receptor 4X2-like [K04257]
- 101358110: LOW QUALITY PROTEIN: olfactory receptor 52A5-like [K04257]
- 101358113: LOW QUALITY PROTEIN: olfactory receptor 9G1 [K04257]
- 101358130: olfactory receptor 4A47-like [K04257]
- 101358196: olfactory receptor 1444 [K04257]
- 101358297: olfactory receptor-like protein OLF3 [K04257]
- 101358304: olfactory receptor 6C3 [K04257]
- 101358309: olfactory receptor 1A1 [K04257]
- 101358327: LOW QUALITY PROTEIN: olfactory receptor 4F6-like [K04257]
- 101358351: olfactory receptor 2M5-like [K04257]
- 101358354: olfactory receptor 140 [K04257]
- 101358369: olfactory receptor 1013-like [K04257]
- 101358396: LOW QUALITY PROTEIN: olfactory receptor 24-like [K04257]
- 101358449: olfactory receptor 5B12-like [K04257]
- 101358562: olfactory receptor 4K15-like [K04257]
- 101358571: LOW QUALITY PROTEIN: olfactory receptor 6C1-like [K04257]
- 101358589: LOW QUALITY PROTEIN: olfactory receptor 8B12-like [K04257]
- 101358624: olfactory receptor 4C45-like [K04257]
- 101358634: olfactory receptor 52J3 [K04257]
- 101358663: olfactory receptor 1361-like [K04257]
- 101358712: olfactory receptor 5B12-like [K04257]
- 101358831: olfactory receptor 1D2-like [K04257]
- 101358844: LOW QUALITY PROTEIN: olfactory receptor 145 [K04257]
- 101358883: olfactory receptor 4C12-like [K04257]
- 101358893: LOW QUALITY PROTEIN: olfactory receptor 51A4-like [K04257]
- 101358897: olfactory receptor 1013-like [K04257]
- 101358926: LOW QUALITY PROTEIN: olfactory receptor 1Q1 [K04257]
- 101359060: LOW QUALITY PROTEIN: putative olfactory receptor 2B3 [K04257]
- 101359076: olfactory receptor 7A17-like [K04257]
- 101359081: olfactory receptor 11G2-like [K04257]
- 101359147: LOW QUALITY PROTEIN: olfactory receptor 4C12-like [K04257]
- 101359161: olfactory receptor 9G4 [K04257]
- 101359190: LOW QUALITY PROTEIN: olfactory receptor 1L3-like [K04257]
- 101359221: LOW QUALITY PROTEIN: olfactory receptor 10T2-like [K04257]
- 101359351: olfactory receptor 143-like [K04257]
- 101359354: olfactory receptor 6C6-like [K04257]
- 101359372: olfactory receptor 143-like [K04257]
- 101359385: LOW QUALITY PROTEIN: olfactory receptor 6V1-like [K04257]
- 101359402: olfactory receptor 4F15-like [K04257]
- 101359407: olfactory receptor 4A15-like [K04257]
- 101359417: olfactory receptor 52J3-like [K04257]
- 101359420: olfactory receptor 1013-like [K04257]
- 101359451: LOW QUALITY PROTEIN: olfactory receptor 1B1-like [K04257]
- 101359615: olfactory receptor 6C6 [K04257]
- 101359633: olfactory receptor 145-like [K04257]
- 101359645: LOW QUALITY PROTEIN: olfactory receptor 6V1-like [K04257]
- 101359668: olfactory receptor 4C15-like [K04257]
- 101359678: LOW QUALITY PROTEIN: olfactory receptor 51G2 [K04257]
- 101359879: olfactory receptor 6C74 [K04257]
- 101359925: olfactory receptor 2M2-like [K04257]
- 101359927: olfactory receptor 4C15-like [K04257]
- 101359938: LOW QUALITY PROTEIN: olfactory receptor 51H1-like [K04257]
- 101359942: olfactory receptor 1013-like [K04257]
- 101359966: LOW QUALITY PROTEIN: olfactory receptor 1N2 [K04257]
- 101360042: LOW QUALITY PROTEIN: olfactory receptor 5AC1-like [K04257]
- 101360076: olfactory receptor 2AT4 [K04257]
- 101360098: putative olfactory receptor 2B8 isoform X1 [K04257]
- 101360099: LOW QUALITY PROTEIN: olfactory receptor 2B11-like [K04257]
- 101360164: LOW QUALITY PROTEIN: olfactory receptor 9A4-like [K04257]
- 101360184: olfactory receptor 4C16-like isoform X2 [K04257]
- 101360195: LOW QUALITY PROTEIN: olfactory receptor 51S1 [K04257]
- 101360262: LOW QUALITY PROTEIN: olfactory receptor 1I1 [K04257]
- 101360303: olfactory receptor 5AC1-like [K04257]
- 101360304: olfactory receptor 4F4-like [K04257]
- 101360361: LOW QUALITY PROTEIN: putative olfactory receptor 2W6 [K04257]
- 101360362: olfactory receptor 2B11-like [K04257]
- 101360398: olfactory receptor 6C76-like [K04257]
- 101360427: olfactory receptor 2A1\/2A42-like [K04257]
- 101360448: olfactory receptor 4C16-like [K04257]
- 101360487: LOW QUALITY PROTEIN: olfactory receptor 1G1-like [K04257]
- 101360616: olfactory receptor 2B2-like [K04257]
- 101360617: olfactory receptor 2B11-like [K04257]
- 101360721: LOW QUALITY PROTEIN: olfactory receptor 502-like [K04257]
- 101360724: putative olfactory receptor 5AK3 [K04257]
- 101360877: olfactory receptor 2B2-like [K04257]
- 101360878: olfactory receptor 2B11-like [K04257]
- 101360919: LOW QUALITY PROTEIN: olfactory receptor 9K2-like [K04257]
- 101360975: LOW QUALITY PROTEIN: olfactory receptor 481-like [K04257]
- 101360977: olfactory receptor 5AK2-like [K04257]
- 101361004: olfactory receptor 1N1-like [K04257]
- 101361172: olfactory receptor 9K2-like [K04257]
- 101361228: putative olfactory receptor 5AK3 [K04257]
- 101361259: olfactory receptor 1G1-like [K04257]
- 101361391: olfactory receptor 2H2-like [K04257]
- 101361418: olfactory receptor 10R2-like [K04257]
- 101361478: LOW QUALITY PROTEIN: olfactory receptor 481-like [K04257]
- 101361481: olfactory receptor 5AK2-like [K04257]
- 101361521: LOW QUALITY PROTEIN: olfactory receptor 18-like [K04257]
- 101361645: olfactory receptor 2W1-like [K04257]
- 101361778: LOW QUALITY PROTEIN: olfactory receptor 18-like [K04257]
- 101361805: LOW QUALITY PROTEIN: olfactory receptor 7A17-like [K04257]
- 101361830: olfactory receptor 6Q1 [K04257]
- 101361840: LOW QUALITY PROTEIN: olfactory receptor 5AC1-like [K04257]
- 105755974: olfactory receptor 10J1-like [K04257]
- 105756013: LOW QUALITY PROTEIN: olfactory receptor 10J4 [K04257]
- 105756019: olfactory receptor 5AL1-like [K04257]
- 105756110: olfactory receptor 1F1-like [K04257]
- 105756113: olfactory receptor 1F1-like [K04257]
- 105756114: olfactory receptor 1361-like [K04257]
- 105756116: olfactory receptor 1361-like [K04257]
- 105756119: olfactory receptor 1361-like [K04257]
- 105756131: olfactory receptor 1361-like [K04257]
- 105756132: olfactory receptor 1361-like [K04257]
- 105756133: olfactory receptor 1361-like [K04257]
- 105756135: olfactory receptor 1361-like [K04257]
- 105756222: LOW QUALITY PROTEIN: olfactory receptor 4K3-like [K04257]
- 105756224: LOW QUALITY PROTEIN: olfactory receptor 4F3\/4F16\/4F29-like [K04257]
- 105756225: LOW QUALITY PROTEIN: olfactory receptor 4F21-like [K04257]
- 105756230: LOW QUALITY PROTEIN: olfactory receptor 4F15-like [K04257]
- 105756242: LOW QUALITY PROTEIN: olfactory receptor 50-like [K04257]
- 105756243: olfactory receptor 1J1-like isoform X2 [K04257]
- 105756389: putative gustatory receptor clone PTE01 [K04257]
- 105756407: LOW QUALITY PROTEIN: olfactory receptor 8U9-like [K04257]
- 105756594: putative olfactory receptor 14L1 [K04257]
- 105756708: olfactory receptor 2T27-like [K04257]
- 105756810: olfactory receptor 12-like [K04257]
- 105756811: olfactory receptor 5-like [K04257]
- 105756812: olfactory receptor 5-like [K04257]
- 105756837: olfactory receptor 2T27-like [K04257]
- 105756911: LOW QUALITY PROTEIN: olfactory receptor 51I2-like [K04257]
- 105756996: LOW QUALITY PROTEIN: olfactory receptor 148-like [K04257]
- 105757013: olfactory receptor 143-like [K04257]
- 111818996: olfactory receptor 4F15-like [K04257]
- 111819421: LOW QUALITY PROTEIN: olfactory receptor 8D1-like [K04257]
- 111819423: olfactory receptor 958-like [K04257]
- 111820114: olfactory receptor 6C2-like [K04257]
- 111821246: LOW QUALITY PROTEIN: olfactory receptor 1052-like [K04257]
- 111821323: olfactory receptor 10AC1-like [K04257]
- 111821561: olfactory receptor 1044-like [K04257]
- 111822254: olfactory receptor 6F1 [K04257]
- 111822336: LOW QUALITY PROTEIN: olfactory receptor 4F15-like [K04257]
- 111822391: olfactory receptor 2AE1 [K04257]
- 111822584: olfactory receptor 2T27-like [K04257]
- 111822586: olfactory receptor 2T1-like [K04257]
- 111822589: olfactory receptor 2M2-like [K04257]
- 111822590: olfactory receptor 2T2-like [K04257]
- 111822925: LOW QUALITY PROTEIN: olfactory receptor 1002-like [K04257]
- PRKACB (101342638): cAMP-dependent protein kinase catalytic subunit beta isoform X1 [K04345; EC 2.7.11.11]
- PRKACA (101348995): cAMP-dependent protein kinase catalytic subunit alpha [K04345; EC 2.7.11.11]
- ARRB2 (101341907): beta-arrestin-2 isoform X2 [K04439]
- ARRB1 (101354945): beta-arrestin-1 [K04439]
- CAMK2B (101353082): calcium/calmodulin-dependent protein kinase (CaM kinase) II [K04515; EC 2.7.11.17]
- CAMK2D (101353435): calcium/calmodulin-dependent protein kinase (CaM kinase) II [K04515; EC 2.7.11.17]
- CAMK2A (101359224): calcium/calmodulin-dependent protein kinase (CaM kinase) II [K04515; EC 2.7.11.17]
- CAMK2G (101361961): calcium/calmodulin-dependent protein kinase (CaM kinase) II [K04515; EC 2.7.11.17]
- GNB1 (101350742): guanine nucleotide-binding protein G(I)/G(S)/G(T) subunit beta-1 [K04536]
- GNG7 (101347845): guanine nucleotide-binding protein G(I)/G(S)/G(O) subunit gamma-7 isoform X2 [K04543]
- GNG13 (101351136): guanine nucleotide-binding protein G(I)/G(S)/G(O) subunit gamma-13 [K04547]
- GNAL (101346169): guanine nucleotide-binding protein G(olf) subunit alpha [K04633]
- CNGA2 (101356776): cyclic nucleotide-gated olfactory channel [K04949]
- CNGA3 (101342289): LOW QUALITY PROTEIN: cyclic nucleotide-gated cation channel alpha-3 [K04950]
- CNGA4 (101351724): cyclic nucleotide-gated cation channel alpha-4 [K04951]
- CNGB1 (101359256): cyclic nucleotide-gated cation channel beta-1 [K04952]
- SLC8A3 (101341708): sodium\/calcium exchanger 3 isoform X1 [K05849]
- SLC8A2 (101341926): sodium\/calcium exchanger 2 isoform X2 [K05849]
- SLC8A1 (101356345): sodium\/calcium exchanger 1 isoform X1 [K05849]
- ADCY3 (101349290): adenylate cyclase 3 [K08043; EC 4.6.1.1]
- GUCY2D (101355351): retinal guanylyl cyclase 1 [K12321; EC 4.6.1.2]
- 101355713: LOW QUALITY PROTEIN: olfactory guanylyl cyclase GC-D-like [K12321; EC 4.6.1.2]
- SLC24A4 (101340631): sodium\/potassium\/calcium exchanger 4 isoform X1 [K13752]
- PDE1C (101346598): calcium/calmodulin-dependent 3',5'-cyclic nucleotide phosphodiesterase 1C isoform X2 [K13755; EC 3.1.4.17]
- PDE1A (101349364): calcium/calmodulin-dependent 3',5'-cyclic nucleotide phosphodiesterase 1A isoform X1 [K13755; EC 3.1.4.17]
- PDE1B (101361935): calcium/calmodulin-dependent 3',5'-cyclic nucleotide phosphodiesterase 1B isoform X2 [K13755; EC 3.1.4.17]
- RGS2 (101341671): regulator of G-protein signaling 2 [K18154]
- PDE2A (101352129): cGMP-dependent 3',5'-cyclic phosphodiesterase [K18283; EC 3.1.4.17]
- PRKG2 (101346076): cGMP-dependent protein kinase 2 isoform X1 [K19477; EC 2.7.11.12]
- ANO2 (101341610): anoctamin-2 [K19497]
- NCALD (101351394): neurocalcin delta [K19695]
